Organism: Brassica rapa
Source: MapMan bin assignment (PLAZA 5.0)

Genes assigned to this bin (3):
- BraA09t40999Z
- BraA04t15726Z
- BraA09t41000Z

MapMan bin: Secondary metabolism > terpenoids > carotenoid biosynthesis > apocarotenoids > class-CCD1 carotenoid cleavage dioxygenase
Identifier: 9.1.6.3.1
Parent bin: Secondary metabolism > terpenoids > carotenoid biosynthesis > apocarotenoids
